7,8-dihydroneopterin triphosphate biosynthesis in Xanthobacter tagetidis

Class: Cofactor biosynthesis. Proteins placed by automatic annotation (unreviewed entries).

Sub-pathway: 7,8-dihydroneopterin triphosphate from GTP
Step 1 of 1: GTP cyclohydrolase I (EC 3.5.4.16). Genes: folE (D9R14_14850, A0A3L7A8T9)
  GTP + H2O = 7,8-dihydroneopterin 3'-triphosphate + formate + H(+) [RHEA:17473]
